Clusters of the STRING functional association network
Organism: Helianthus annuus

Polyketide cyclase/dehydrase, and Peptidyl-threonine dephosphorylation: PYL7, A0A251S3H5, A0A251S413, A0A251SAY3, A0A251SAZ2, A0A251SBW4, SPK-2-2, A0A251SL15, HAI2, A0A251STT1, A0A251SWA4, A0A251T7F1, ASK2, A0A251TFU6, SNRK2-10, A0A251TKA1, A0A251TP95, A0A251TQ41, ATPP2CA, P2C06, A0A251TWF7, A0A251TY59, A0A251U0K7, HAB1, A0A251U5Y4, DPBF2, A0A251U9L3, A0A251UAP0, A0A251UCX7, A0A251UCZ1, A0A251UEA5, A0A251UG74, A0A251UGY0, A0A251UJ18, A0A251UJ72, A0A251UN79, A0A251UNA0, A0A251V2E7, A0A251VAR3, SAPK3
Peptidyl-threonine dephosphorylation, and Polyketide cyclase/dehydrase: PYL7, A0A251S3H5, A0A251S413, A0A251SAY3, A0A251SAZ2, A0A251SBW4, SPK-2-2, A0A251SL15, HAI2, A0A251STT1, A0A251SWA4, A0A251T7F1, ASK2, A0A251TFU6, SNRK2-10, A0A251TP95, A0A251TQ41, ATPP2CA, P2C06, A0A251U0K7, HAB1, A0A251U5Y4, DPBF2, A0A251U9L3, A0A251UAP0, A0A251UCX7, A0A251UCZ1, A0A251UEA5, A0A251UG74, A0A251UJ18, A0A251UJ72, A0A251UN79, A0A251UNA0, A0A251VAR3, SAPK3
Polyketide cyclase/dehydrase, and Peptidyl-threonine dephosphorylation: PYL7, A0A251S3H5, A0A251S413, A0A251SL15, A0A251STT1, ASK2, A0A251TFU6, SNRK2-10, A0A251TP95, A0A251TQ41, ATPP2CA, P2C06, HAB1, A0A251U5Y4, A0A251U9L3, A0A251UAP0, A0A251UCX7, A0A251UCZ1, A0A251UEA5, A0A251UG74, A0A251UJ18, A0A251UJ72, A0A251UN79
Peptidyl-threonine dephosphorylation, and Polyketide cyclase/dehydrase: A0A251S3H5, A0A251SL15, A0A251STT1, ASK2, A0A251TFU6, A0A251TP95, A0A251TQ41, P2C06, HAB1, A0A251U5Y4, A0A251U9L3, A0A251UAP0, A0A251UCX7, A0A251UEA5, A0A251UG74, A0A251UJ18, A0A251UJ72, A0A251UN79
Polyketide cyclase/dehydrase, and Peptidyl-threonine dephosphorylation: A0A251STT1, ASK2, A0A251TFU6, A0A251TQ41, P2C06, HAB1, A0A251U5Y4, A0A251U9L3, A0A251UAP0, A0A251UCX7, A0A251UG74, A0A251UJ72
Polyketide cyclase/dehydrase, and Peptidyl-threonine dephosphorylation: A0A251STT1, A0A251TQ41, HAB1, A0A251UAP0, A0A251UCX7, A0A251UG74
Mixed, incl. Peptidyl-threonine dephosphorylation, and Plant bZIP transcription factors: A0A251SAY3, A0A251SAZ2, A0A251SBW4, SPK-2-2, HAI2, A0A251SWA4, A0A251T7F1, A0A251U0K7, DPBF2, A0A251UNA0, A0A251VAR3, SAPK3
Mixed, incl. Plant bZIP transcription factors, and Peptidyl-threonine dephosphorylation: A0A251SAY3, SPK-2-2, HAI2, DPBF2, A0A251UNA0, SAPK3
Sigma factor PP2C-like phosphatases, and Abscisic acid-activated signaling pathway: A0A251SAZ2, A0A251SBW4, A0A251SWA4, A0A251T7F1, A0A251U0K7, A0A251VAR3
Plant bZIP transcription factors, and Chloride channel, voltage gated: A0A251T293, A0A251T7L7, ABF1, A0A251V6D2, A0A251VF16
Mixed, incl. Lycopene metabolic process, and (+)-Abscisic acid 8-hydroxylase activity: NCED3, ABI2, RCAR3, CYP707A1, PYL2
Mixed, incl. Potassium channel, and Na+/H+ exchanger: OST1, SKOR, SLAH3, NORK, KUP7, NHX2
Mixed, incl. Coenzyme A biosynthesis, and Pantothenate metabolic process: A0A251RLB6, CNR10, PANB1, A0A251RZU7, A0A251S6X7, A0A251S750, A0A251SBS2, A0A251SEU1, A0A251STG5, A0A251STW2, A0A251SV45, CNR3, A0A251T3Y7, ATCOAA, A0A251TAW6, A0A251TH43, P2C27, A0A251TS42, ATCOAD, ATPANK2, A0A251UC77, A0A251UCS4, A0A251UFU5, A0A251UI70, A0A251UKL0, A0A251UQI8, A0A251UQX9, A0A251UUC2, PPCS2, A0A251UVV0, A0A251UVW1, PANC, A0A251UZD8, A0A251UZT4, A0A251V7G5, COAC, A0A251VJQ2
Mixed, incl. Coenzyme A biosynthesis, and Pantothenate metabolic process: A0A251RLB6, CNR10, PANB1, A0A251RZU7, A0A251S6X7, A0A251S750, A0A251SBS2, A0A251SEU1, A0A251STG5, A0A251STW2, CNR3, A0A251T3Y7, ATCOAA, P2C27, A0A251TS42, ATCOAD, ATPANK2, A0A251UC77, A0A251UCS4, A0A251UFU5, A0A251UKL0, A0A251UQI8, A0A251UUC2, PPCS2, A0A251UVV0, A0A251UVW1, PANC, A0A251UZD8, A0A251UZT4, A0A251V7G5, COAC, A0A251VJQ2
Coenzyme A biosynthesis, and Pantothenate metabolic process: A0A251RLB6, CNR10, PANB1, A0A251RZU7, A0A251S750, A0A251SBS2, A0A251SEU1, A0A251STG5, A0A251STW2, CNR3, A0A251T3Y7, ATCOAA, P2C27, A0A251TS42, ATCOAD, ATPANK2, A0A251UCS4, A0A251UFU5, A0A251UQI8, PPCS2, A0A251UVV0, A0A251UVW1, PANC, A0A251UZD8, A0A251V7G5, COAC, A0A251VJQ2
Coenzyme A biosynthetic process, and Pantothenate metabolic process: A0A251RLB6, CNR10, PANB1, A0A251RZU7, A0A251S750, A0A251SEU1, ATCOAA, A0A251TS42, ATCOAD, ATPANK2, A0A251UFU5, A0A251UQI8, PPCS2, A0A251UVV0, PANC, COAC, A0A251VJQ2
Coenzyme A biosynthetic process: A0A251RLB6, A0A251SEU1, ATCOAA, ATCOAD, ATPANK2, A0A251UFU5, A0A251UQI8, PPCS2, A0A251UVV0, PANC, COAC, A0A251VJQ2
Sigma-70 region 3: A0A251S9Y2, A0A251SMA6, A0A251SMD2, SIGF, A0A251U524, SIGE, SIGA, HCF109, A0A251V087, A0A251V7E2
Coenzyme A biosynthetic process: ATCOAA, ATCOAD, PPCS2, A0A251UVV0, COAC, A0A251VJQ2
Sigma-70 region 3: SIGF, A0A251U524, SIGA, HCF109, A0A251V087
Regulation of NF-kappa B signaling, and Prolyl oligopeptidase family: A0A251SBS2, P2C27, A0A251UVW1, A0A251UZD8, A0A251V7G5
Mixed, incl. Peptidyl-threonine dephosphorylation, and CRAL/TRIO domain: A0A251RQ68, A0A251RQG1, A0A251SE47, P2C43, A0A251TM17, A0A251TYC4, A0A251U040, A0A251URV3, A0A251USY1, A0A251VI72, A0A251VJX3, A0A251VNL1, A0A251VNY1, A0A251VPL6
Mixed, incl. Protein phosphatase 2C, and Peptidyl-threonine dephosphorylation: A0A251RQG1, A0A251SE47, A0A251USY1, A0A251VI72, A0A251VJX3, A0A251VNY1
Mixed, incl. CRAL/TRIO domain, and Phosphatidylinositol transfer activity: P2C43, A0A251TYC4, A0A251U040, A0A251URV3, A0A251VNL1
Salt stress response/antifungal, and Rust resistance kinase Lr10: CRK26, CRK10, A0A251S1Q6, A0A251T5L3, A0A251TPN8, A0A251U3S9, A0A251U476, A0A251UM68, A0A251VLF9, A0A251VMB2
Mixed, incl. Rust resistance kinase Lr10, and LEAF RUST 10 DISEASE-RESISTANCE LOCUS RECEPTOR-LIKE PROTEIN KINASE-like 1.1/1.2/1.3/1.4/1.5: CRK26, A0A251TPN8, A0A251U3S9, A0A251UM68, A0A251VLF9
Mixed, incl. Protein phosphatase inhibitor 2 (IPP-2), and Copine, C-terminal: A0A251S0S0, A0A251S433, A0A251SQM6, A0A251T2H7, A0A251U182
MAP kinase activity, and MAP kinase phosphatase activity: A0A251RM84, A0A251RPU6, A0A251S9M2, A0A251SAR6, A0A251SCR5, MPK17, ATMKK3, BZIP17, PTP1, ATMPK19, A0A251SNK2, A0A251SZV1, DSPTP1, IBR5, ATMPK20, A0A251T8V1, A0A251TBS3, A0A251TLX6, M2K1, MPK14, A0A251TTE2, MPK4, ATMKK6, CPRF2, NTF3, A0A251U0V6, A0A251U1T6, A0A251U2W3, A0A251U311, MKP1, A0A251U6V1, A0A251U6V5, A0A251UDH6, A0A251UF67, ATMPK4, A0A251UGU8, NTF6, MPK16, ATMPK8, A0A251UR20, A0A251URG6, A0A251UVY9, A0A251V209, MMK2, A0A251V4E3, A0A251V4J9, MPK16-2, ATMPK7, A0A251V9X9, A0A251V9Z1, A0A251VCQ3, A0A251VEQ5, A0A251VMW4, A0A251VNP8, A0A251VQJ3
MAP kinase activity, and MAP kinase phosphatase activity: A0A251RM84, A0A251RPU6, A0A251S9M2, A0A251SAR6, A0A251SCR5, MPK17, ATMKK3, BZIP17, PTP1, ATMPK19, A0A251SNK2, A0A251SZV1, DSPTP1, IBR5, A0A251T8V1, A0A251TBS3, A0A251TLX6, M2K1, MPK14, A0A251TTE2, MPK4, ATMKK6, CPRF2, NTF3, A0A251U0V6, A0A251U1T6, MKP1, A0A251U6V1, A0A251U6V5, A0A251UDH6, A0A251UF67, ATMPK4, A0A251UGU8, NTF6, MPK16, A0A251UR20, A0A251URG6, A0A251UVY9, A0A251V209, MMK2, A0A251V4E3, A0A251V4J9, MPK16-2, ATMPK7, A0A251V9X9, A0A251V9Z1, A0A251VCQ3, A0A251VEQ5, A0A251VNP8
MAP kinase activity, and MAP kinase phosphatase activity: A0A251RM84, A0A251RPU6, A0A251S9M2, A0A251SAR6, A0A251SCR5, MPK17, BZIP17, PTP1, ATMPK19, A0A251SNK2, IBR5, A0A251T8V1, A0A251TBS3, A0A251TLX6, M2K1, MPK14, ATMKK6, CPRF2, A0A251U0V6, A0A251U1T6, MKP1, A0A251U6V1, A0A251U6V5, A0A251UDH6, A0A251UF67, ATMPK4, A0A251UGU8, NTF6, MPK16, A0A251URG6, MMK2, A0A251V4E3, MPK16-2, A0A251V9X9, A0A251V9Z1, A0A251VCQ3, A0A251VEQ5, A0A251VNP8
Response to L-glutamate, and MAP kinase activity: A0A251RM84, A0A251S9M2, A0A251SAR6, MPK17, BZIP17, A0A251T8V1, A0A251TBS3, MPK14, CPRF2, A0A251U1T6, A0A251UDH6, A0A251UF67, MPK16, A0A251URG6, A0A251V4E3, MPK16-2, A0A251VEQ5
Mixed, incl. Basic leucine-zipper C terminal, and Positive regulation of transcription from RNA polymerase II promoter involved in unfolded protein response: A0A251S9M2, A0A251SAR6, MPK17, BZIP17, A0A251TBS3, MPK14, CPRF2, A0A251UDH6, A0A251UF67, A0A251URG6, A0A251V4E3
Basic leucine-zipper C terminal, and Positive regulation of transcription from RNA polymerase II promoter involved in unfolded protein response: A0A251SAR6, MPK17, BZIP17, MPK14, CPRF2, A0A251V4E3
Mixed, incl. MAP kinase phosphatase activity, and Mitogen-activated protein (MAP) kinase, conserved site: A0A251RPU6, PTP1, ATMPK19, A0A251SNK2, IBR5, A0A251TLX6, M2K1, ATMKK6, A0A251U6V5, ATMPK4, A0A251UGU8, NTF6, MMK2, A0A251V9X9, A0A251V9Z1, A0A251VCQ3, A0A251VNP8
Mixed, incl. MAP kinase tyrosine phosphatase activity, and Mitogen-activated protein kinase kinase kinase binding: PTP1, ATMPK19, A0A251SNK2, M2K1, ATMKK6, ATMPK4, MMK2, A0A251V9X9, A0A251V9Z1, A0A251VCQ3, A0A251VNP8
MAP kinase tyrosine phosphatase activity, and DNA binding domain with preference for A/T rich regions: PTP1, A0A251SNK2, A0A251V9X9, A0A251V9Z1, A0A251VCQ3
Mitogen-activated protein kinase kinase kinase binding, and Mitogen-activated protein (MAP) kinase, conserved site: ATMPK19, M2K1, ATMKK6, ATMPK4, MMK2
Mixed, incl. Protein tyrosine/threonine phosphatase activity, and Mitogen-activated protein (MAP) kinase, conserved site: ATMKK3, A0A251SZV1, DSPTP1, A0A251TTE2, MPK4, NTF3, A0A251UR20, A0A251UVY9, A0A251V209, A0A251V4J9, ATMPK7
Signal transduction by L1, and Mitogen-activated protein (MAP) kinase, conserved site: ATMKK3, A0A251SZV1, MPK4, A0A251UVY9, A0A251V4J9, ATMPK7
Mixed, incl. Signal transduction by L1, and Response to low humidity: A0A251SG00, A0A251SMR3, SPCH, A0A251SPB2, A0A251SYC7, ANP3, A0A251TCS6, NPK1, ATMKK5, A0A251TQF7, ATMPK3, A0A251ULZ4, A0A251UNC6, A0A251UX43, ANP1, NTF4
